A KEGG organism pathway
Organism: Lineus longissimus (bootlace worm) (Eukaryotes > Animals > other Protostomes > Ribbon worms)
Projected from a reference pathway through KEGG orthologs, so not all of it need apply to this organism.

Reaction sequence 1:
1. Acetyl-[acyl-carrier protein] + Malonyl-[acyl-carrier protein] => Acetoacetyl-[acp]. Acetyl-[acyl-carrier protein] + Malonyl-[acyl-carrier protein] <=> Acetoacetyl-[acp] + CO2 + Acyl-carrier protein (R04355, EC 2.3.1.179, 2.3.1.85). Catalysed by fatty acid synthase, animal type: 135493931; 3-oxoacyl-[acyl-carrier-protein] synthase II: 135483790.
2. Acetoacetyl-[acp] <=> (3R)-3-Hydroxybutanoyl-[acyl-carrier protein]. (3R)-3-Hydroxybutanoyl-[acyl-carrier protein] + NADP+ <=> Acetoacetyl-[acp] + NADPH + H+ (R04533, EC 2.3.1.85). Catalysed by fatty acid synthase, animal type: 135493931.
3. (3R)-3-Hydroxybutanoyl-[acyl-carrier protein] <=> But-2-enoyl-[acyl-carrier protein]. (3R)-3-Hydroxybutanoyl-[acyl-carrier protein] <=> But-2-enoyl-[acyl-carrier protein] + H2O (R04428, EC 2.3.1.85). Catalysed by fatty acid synthase, animal type: 135493931.
4. But-2-enoyl-[acyl-carrier protein] <=> Butyryl-[acp]. Butyryl-[acp] + NADP+ <=> But-2-enoyl-[acyl-carrier protein] + NADPH + H+ (R04430, EC 2.3.1.85, 1.3.1.-). Catalysed by fatty acid synthase, animal type: 135493931; mitochondrial enoyl-[acyl-carrier protein] reductase / trans-2-enoyl-CoA reductase: 135487859.
5. Butyryl-[acp] + Malonyl-[acyl-carrier protein] => 3-Oxohexanoyl-[acp]. Butyryl-[acp] + Malonyl-[acyl-carrier protein] <=> 3-Oxohexanoyl-[acp] + CO2 + Acyl-carrier protein (R04952, EC 2.3.1.179, 2.3.1.85). Catalysed by fatty acid synthase, animal type: 135493931; 3-oxoacyl-[acyl-carrier-protein] synthase II: 135483790.
6. 3-Oxohexanoyl-[acp] <=> (3R)-3-Hydroxyhexanoyl-[acyl-carrier protein]. (3R)-3-Hydroxyhexanoyl-[acyl-carrier protein] + NADP+ <=> 3-Oxohexanoyl-[acp] + NADPH + H+ (R04953, EC 2.3.1.85). Catalysed by fatty acid synthase, animal type: 135493931.
7. (3R)-3-Hydroxyhexanoyl-[acyl-carrier protein] <=> trans-Hex-2-enoyl-[acp]. (3R)-3-Hydroxyhexanoyl-[acyl-carrier protein] <=> trans-Hex-2-enoyl-[acp] + H2O (R04954, EC 2.3.1.85). Catalysed by fatty acid synthase, animal type: 135493931.
8. trans-Hex-2-enoyl-[acp] <=> Hexanoyl-[acp]. Hexanoyl-[acp] + NADP+ <=> trans-Hex-2-enoyl-[acp] + NADPH + H+ (R04956, EC 2.3.1.85, 1.3.1.-). Catalysed by fatty acid synthase, animal type: 135493931; mitochondrial enoyl-[acyl-carrier protein] reductase / trans-2-enoyl-CoA reductase: 135487859.
9. Hexanoyl-[acp] + Malonyl-[acyl-carrier protein] => 3-Oxooctanoyl-[acp]. Hexanoyl-[acp] + Malonyl-[acyl-carrier protein] <=> 3-Oxooctanoyl-[acp] + CO2 + Acyl-carrier protein (R04957, EC 2.3.1.179, 2.3.1.85). Catalysed by fatty acid synthase, animal type: 135493931; 3-oxoacyl-[acyl-carrier-protein] synthase II: 135483790.
10. 3-Oxooctanoyl-[acp] <=> (3R)-3-Hydroxyoctanoyl-[acyl-carrier protein]. (3R)-3-Hydroxyoctanoyl-[acyl-carrier protein] + NADP+ <=> 3-Oxooctanoyl-[acp] + NADPH + H+ (R04536, EC 2.3.1.85). Catalysed by fatty acid synthase, animal type: 135493931.
11. (3R)-3-Hydroxyoctanoyl-[acyl-carrier protein] <=> trans-Oct-2-enoyl-[acp]. (3R)-3-Hydroxyoctanoyl-[acyl-carrier protein] <=> trans-Oct-2-enoyl-[acp] + H2O (R04537, EC 2.3.1.85). Catalysed by fatty acid synthase, animal type: 135493931.
12. trans-Oct-2-enoyl-[acp] <=> Octanoyl-[acp]. Octanoyl-[acp] + NADP+ <=> trans-Oct-2-enoyl-[acp] + NADPH + H+ (R04959, EC 2.3.1.85, 1.3.1.-). Catalysed by fatty acid synthase, animal type: 135493931; mitochondrial enoyl-[acyl-carrier protein] reductase / trans-2-enoyl-CoA reductase: 135487859.
13. Octanoyl-[acp] + Malonyl-[acyl-carrier protein] => 3-Oxodecanoyl-[acp]. Octanoyl-[acp] + Malonyl-[acyl-carrier protein] <=> 3-Oxodecanoyl-[acp] + CO2 + Acyl-carrier protein (R04960, EC 2.3.1.179, 2.3.1.85). Catalysed by fatty acid synthase, animal type: 135493931; 3-oxoacyl-[acyl-carrier-protein] synthase II: 135483790.
14. 3-Oxodecanoyl-[acp] <=> (3R)-3-Hydroxydecanoyl-[acyl-carrier protein]. (3R)-3-Hydroxydecanoyl-[acyl-carrier protein] + NADP+ <=> 3-Oxodecanoyl-[acp] + NADPH (R04534, EC 2.3.1.85). Catalysed by fatty acid synthase, animal type: 135493931.
15. (3R)-3-Hydroxydecanoyl-[acyl-carrier protein] <=> trans-Dec-2-enoyl-[acp]. (3R)-3-Hydroxydecanoyl-[acyl-carrier protein] <=> trans-Dec-2-enoyl-[acp] + H2O (R04535, EC 2.3.1.85). Catalysed by fatty acid synthase, animal type: 135493931.
16. trans-Dec-2-enoyl-[acp] <=> Decanoyl-[acp]. Decanoyl-[acp] + NADP+ <=> trans-Dec-2-enoyl-[acp] + NADPH + H+ (R04962, EC 2.3.1.85, 1.3.1.-). Catalysed by fatty acid synthase, animal type: 135493931; mitochondrial enoyl-[acyl-carrier protein] reductase / trans-2-enoyl-CoA reductase: 135487859.
17. Decanoyl-[acp] + Malonyl-[acyl-carrier protein] => 3-Oxododecanoyl-[acp]. Decanoyl-[acp] + Malonyl-[acyl-carrier protein] <=> 3-Oxododecanoyl-[acp] + CO2 + Acyl-carrier protein (R04963, EC 2.3.1.179, 2.3.1.85). Catalysed by fatty acid synthase, animal type: 135493931; 3-oxoacyl-[acyl-carrier-protein] synthase II: 135483790.
18. 3-Oxododecanoyl-[acp] <=> (3R)-3-Hydroxydodecanoyl-[acyl-carrier protein]. (3R)-3-Hydroxydodecanoyl-[acyl-carrier protein] + NADP+ <=> 3-Oxododecanoyl-[acp] + NADPH + H+ (R04964, EC 2.3.1.85). Catalysed by fatty acid synthase, animal type: 135493931.
19. (3R)-3-Hydroxydodecanoyl-[acyl-carrier protein] <=> trans-Dodec-2-enoyl-[acp]. (3R)-3-Hydroxydodecanoyl-[acyl-carrier protein] <=> trans-Dodec-2-enoyl-[acp] + H2O (R04965, EC 2.3.1.85). Catalysed by fatty acid synthase, animal type: 135493931.
20. trans-Dodec-2-enoyl-[acp] <=> Dodecanoyl-[acyl-carrier protein]. Dodecanoyl-[acyl-carrier protein] + NADP+ <=> trans-Dodec-2-enoyl-[acp] + NADPH + H+ (R04725, EC 2.3.1.85, 1.3.1.-). Catalysed by fatty acid synthase, animal type: 135493931; mitochondrial enoyl-[acyl-carrier protein] reductase / trans-2-enoyl-CoA reductase: 135487859.
21. Dodecanoyl-[acyl-carrier protein] + Malonyl-[acyl-carrier protein] => 3-Oxotetradecanoyl-[acp]. Dodecanoyl-[acyl-carrier protein] + Malonyl-[acyl-carrier protein] <=> 3-Oxotetradecanoyl-[acp] + CO2 + Acyl-carrier protein (R04726, EC 2.3.1.179, 2.3.1.85). Catalysed by fatty acid synthase, animal type: 135493931; 3-oxoacyl-[acyl-carrier-protein] synthase II: 135483790.
22. 3-Oxotetradecanoyl-[acp] <=> (3R)-3-Hydroxytetradecanoyl-[acyl-carrier protein]. (3R)-3-Hydroxytetradecanoyl-[acyl-carrier protein] + NADP+ <=> 3-Oxotetradecanoyl-[acp] + NADPH + H+ (R04566, EC 2.3.1.85). Catalysed by fatty acid synthase, animal type: 135493931.
23. (3R)-3-Hydroxytetradecanoyl-[acyl-carrier protein] <=> trans-Tetradec-2-enoyl-[acp]. (3R)-3-Hydroxytetradecanoyl-[acyl-carrier protein] <=> trans-Tetradec-2-enoyl-[acp] + H2O (R04568, EC 2.3.1.85). Catalysed by fatty acid synthase, animal type: 135493931.
24. trans-Tetradec-2-enoyl-[acp] <=> Tetradecanoyl-[acp]. Tetradecanoyl-[acp] + NADP+ <=> trans-Tetradec-2-enoyl-[acp] + NADPH + H+ (R04967, EC 2.3.1.85, 1.3.1.-). Catalysed by fatty acid synthase, animal type: 135493931; mitochondrial enoyl-[acyl-carrier protein] reductase / trans-2-enoyl-CoA reductase: 135487859.
25. Tetradecanoyl-[acp] + Malonyl-[acyl-carrier protein] => 3-Oxohexadecanoyl-[acp]. Tetradecanoyl-[acp] + Malonyl-[acyl-carrier protein] <=> 3-Oxohexadecanoyl-[acp] + CO2 + Acyl-carrier protein (R04968, EC 2.3.1.179, 2.3.1.85). Catalysed by fatty acid synthase, animal type: 135493931; 3-oxoacyl-[acyl-carrier-protein] synthase II: 135483790.
26. 3-Oxohexadecanoyl-[acp] <=> (3R)-3-Hydroxypalmitoyl-[acyl-carrier protein]. (3R)-3-Hydroxypalmitoyl-[acyl-carrier protein] + NADP+ <=> 3-Oxohexadecanoyl-[acp] + NADPH + H+ (R04543, EC 2.3.1.85). Catalysed by fatty acid synthase, animal type: 135493931.
27. (3R)-3-Hydroxypalmitoyl-[acyl-carrier protein] <=> trans-Hexadec-2-enoyl-[acp]. (3R)-3-Hydroxypalmitoyl-[acyl-carrier protein] <=> trans-Hexadec-2-enoyl-[acp] + H2O (R04544, EC 2.3.1.85). Catalysed by fatty acid synthase, animal type: 135493931.
28. trans-Hexadec-2-enoyl-[acp] <=> Hexadecanoyl-[acp]. Hexadecanoyl-[acp] + NADP+ <=> trans-Hexadec-2-enoyl-[acp] + NADPH + H+ (R04970, EC 2.3.1.85, 1.3.1.-). Catalysed by fatty acid synthase, animal type: 135493931; mitochondrial enoyl-[acyl-carrier protein] reductase / trans-2-enoyl-CoA reductase: 135487859.

Reaction sequence 2:
1. Acetyl-CoA <=> Malonyl-CoA. ATP + Acetyl-CoA + HCO3- <=> ADP + Orthophosphate + Malonyl-CoA (R00742, EC 6.4.1.2). Catalysed by acetyl-CoA carboxylase / biotin carboxylase 1: 135487588.
2. Malonyl-CoA => Malonyl-[acyl-carrier protein]. Malonyl-CoA + Acyl-carrier protein <=> CoA + Malonyl-[acyl-carrier protein] (R01626, EC 2.3.1.39, 2.3.1.85). Catalysed by [acyl-carrier-protein] S-malonyltransferase: 135495904; fatty acid synthase, animal type: 135493931.
3. From the substrate of step 1: Acetyl-CoA => Acetyl-[acyl-carrier protein]. Acetyl-CoA + Acyl-carrier protein <=> CoA + Acetyl-[acyl-carrier protein] (R01624, EC 2.3.1.85). Catalysed by fatty acid synthase, animal type: 135493931.
4. Acetyl-[acyl-carrier protein] + Malonyl-[acyl-carrier protein] => Acetoacetyl-[acp]. Reaction R04355 (135493931, 135483790), as in step 1 of reaction sequence 1.

Further reactions:
* Hexadecanoic acid => Palmitoyl-CoA. ATP + Hexadecanoic acid + CoA <=> AMP + Palmitoyl-CoA + Diphosphate (R01280, EC 6.2.1.3). Catalysed by long-chain-fatty-acid---CoA ligase: 135486168, 135486200, 135494234, 135495363; long-chain-fatty-acid---CoA ligase: 135482721.
* Acyl-[acyl-carrier protein] + Malonyl-[acyl-carrier protein] => 3-Oxoacyl-[acyl-carrier protein]. Acyl-[acyl-carrier protein] + Malonyl-[acyl-carrier protein] <=> 3-Oxoacyl-[acyl-carrier protein] + CO2 + Acyl-carrier protein (R02768, EC 2.3.1.179). Catalysed by 3-oxoacyl-[acyl-carrier-protein] synthase II: 135483790.
* trans-2,3-Dehydroacyl-[acyl-carrier protein] <=> Acyl-[acyl-carrier protein]. Acyl-[acyl-carrier protein] + NADP+ <=> trans-2,3-Dehydroacyl-[acyl-carrier protein] + NADPH + H+ (R01404, EC 1.3.1.-). Catalysed by fatty acid synthase, animal type: 135493931; mitochondrial enoyl-[acyl-carrier protein] reductase / trans-2-enoyl-CoA reductase: 135487859.
* Hexadecanoyl-[acp] + Malonyl-[acyl-carrier protein] => 3-Oxostearoyl-[acp]. Hexadecanoyl-[acp] + Malonyl-[acyl-carrier protein] <=> 3-Oxostearoyl-[acp] + Acyl-carrier protein + CO2 (R07762, EC 2.3.1.179). Catalysed by 3-oxoacyl-[acyl-carrier-protein] synthase II: 135483790.
* Octanoyl-[acp] => Octanoic acid. Octanoyl-[acp] + H2O <=> Acyl-carrier protein + Octanoic acid (R08157, EC 3.1.2.21). Catalysed by medium-chain acyl-[acyl-carrier-protein] hydrolase: 135491445.
* Decanoyl-[acp] => Decanoic acid. Decanoyl-[acp] + H2O <=> Acyl-carrier protein + Decanoic acid (R08158, EC 3.1.2.21). Catalysed by medium-chain acyl-[acyl-carrier-protein] hydrolase: 135491445.
* Dodecanoyl-[acyl-carrier protein] => Dodecanoic acid. Dodecanoyl-[acyl-carrier protein] + H2O <=> Acyl-carrier protein + Dodecanoic acid (R04014, EC 3.1.2.21). Catalysed by medium-chain acyl-[acyl-carrier-protein] hydrolase: 135491445.
* Tetradecanoyl-[acp] => Tetradecanoic acid. Tetradecanoyl-[acp] + H2O <=> Acyl-carrier protein + Tetradecanoic acid (R08159, EC 3.1.2.14). Catalysed by fatty acid synthase, animal type: 135493931.
* Hexadecanoyl-[acp] => Hexadecanoic acid. Hexadecanoyl-[acp] + H2O <=> Acyl-carrier protein + Hexadecanoic acid (R01706, EC 2.3.1.85). Catalysed by fatty acid synthase, animal type: 135493931.
* Malonyl-CoA + Acetyl-CoA => Long-chain fatty acid. Acetyl-CoA + n Malonyl-CoA + 2n NADPH + 2n H+ <=> Long-chain fatty acid + n CO2 + 2n NADP+ + (n+1) CoA + n H2O (R05188, EC 2.3.1.85). Catalysed by fatty acid synthase, animal type: 135493931.
* Long-chain fatty acid => Long-chain acyl-CoA. ATP + Long-chain fatty acid + CoA <=> AMP + Diphosphate + Long-chain acyl-CoA (R00390, EC 6.2.1.3). Catalysed by long-chain-fatty-acid---CoA ligase: 135486168, 135486200, 135494234, 135495363; long-chain-fatty-acid---CoA ligase: 135482721.
* Malonate => Malonyl-CoA. ATP + Malonate + CoA <=> AMP + Diphosphate + Malonyl-CoA (R12300, EC 6.2.1.76, 6.2.1.-). Catalysed by malonyl-CoA/methylmalonyl-CoA synthetase: 135495586.
* Long-chain acyl-[acyl-carrier protein] => Long-chain fatty acid. Long-chain acyl-[acyl-carrier protein] + H2O <=> Acyl-carrier protein + Long-chain fatty acid (R12329, EC 3.1.2.21). Catalysed by medium-chain acyl-[acyl-carrier-protein] hydrolase: 135491445.

Other genes on the map:
* 135497884: acyl carrier protein, mitochondrial-like isoform X1 [K03955]
* 135501851: estradiol 17-beta-dehydrogenase 8-like [K13370; EC 1.1.1.62, 1.1.1.239]

Name of this pathway: Fatty acid biosynthesis - Lineus longissimus (bootlace worm)
KEGG pathway llon00061
Class: Metabolism > Lipid metabolism

Modules complete in this genome:
* beta-Oxidation, acyl-CoA synthesis (M00086)
* Fatty acid biosynthesis, initiation (M00082)
* Fatty acid biosynthesis, elongation (M00083)
